Regulon: LOC106304471 targets (part 1 of 2)
Species: Brassica oleracea
Database: PlantRegMap

Genes with the motif in their promoter (2328):
ccmB, cox1, LOC106292176, LOC106292197, LOC106292200, LOC106292221, LOC106292344, LOC106292388, LOC106292482, LOC106292483, LOC106292506, LOC106292545, LOC106292567, LOC106292571, LOC106292615, LOC106292625, LOC106292645, LOC106292650, LOC106292698, LOC106292708, LOC106292711, LOC106292718, LOC106292723, LOC106292737, LOC106292767,
LOC106292773, LOC106292785, LOC106292804, LOC106292832, LOC106292839, LOC106292843, LOC106292855, LOC106292889, LOC106292893, LOC106292903, LOC106292929, LOC106292933, LOC106292962, LOC106292973, LOC106292984, LOC106292987, LOC106292995, LOC106293001, LOC106293003, LOC106293021, LOC106293029, LOC106293045, LOC106293055, LOC106293075, LOC106293094,
LOC106293100, LOC106293132, LOC106293143, LOC106293174, LOC106293187, LOC106293191, LOC106293196, LOC106293235, LOC106293239, LOC106293256, LOC106293258, LOC106293307, LOC106293330, LOC106293355, LOC106293428, LOC106293438, LOC106293452, LOC106293462, LOC106293505, LOC106293514, LOC106293516, LOC106293534, LOC106293535, LOC106293538, LOC106293544,
LOC106293555, LOC106293558, LOC106293559, LOC106293615, LOC106293617, LOC106293656, LOC106293657, LOC106293660, LOC106293702, LOC106293721, LOC106293734, LOC106293735, LOC106293741, LOC106293762, LOC106293830, LOC106293842, LOC106293847, LOC106293854, LOC106293882, LOC106293910, LOC106293936, LOC106293937, LOC106293949, LOC106293992, LOC106293996,
LOC106293998, LOC106294030, LOC106294041, LOC106294044, LOC106294050, LOC106294074, LOC106294077, LOC106294091, LOC106294104, LOC106294117, LOC106294133, LOC106294156, LOC106294203, LOC106294209, LOC106294234, LOC106294235, LOC106294247, LOC106294255, LOC106294262, LOC106294268, LOC106294382, LOC106294386, LOC106294403, LOC106294433, LOC106294478,
LOC106294490, LOC106294511, LOC106294515, LOC106294542, LOC106294595, LOC106294670, LOC106294676, LOC106294691, LOC106294693, LOC106294694, LOC106294706, LOC106294737, LOC106294739, LOC106294741, LOC106294742, LOC106294762, LOC106294768, LOC106294779, LOC106294800, LOC106294803, LOC106294918, LOC106294937, LOC106295035, LOC106295066, LOC106295067,
LOC106295075, LOC106295092, LOC106295117, LOC106295166, LOC106295172, LOC106295179, LOC106295187, LOC106295211, LOC106295222, LOC106295246, LOC106295301, LOC106295304, LOC106295347, LOC106295364, LOC106295366, LOC106295374, LOC106295376, LOC106295406, LOC106295433, LOC106295489, LOC106295548, LOC106295552, LOC106295558, LOC106295569, LOC106295588,
LOC106295643, LOC106295668, LOC106295684, LOC106295694, LOC106295722, LOC106295766, LOC106295794, LOC106295797, LOC106295805, LOC106295828, LOC106295831, LOC106295841, LOC106295870, LOC106295890, LOC106295934, LOC106295990, LOC106296057, LOC106296063, LOC106296072, LOC106296130, LOC106296145, LOC106296198, LOC106296237, LOC106296241, LOC106296299,
LOC106296313, LOC106296320, LOC106296364, LOC106296388, LOC106296393, LOC106296400, LOC106296407, LOC106296411, LOC106296453, LOC106296476, LOC106296510, LOC106296519, LOC106296520, LOC106296556, LOC106296584, LOC106296589, LOC106296591, LOC106296628, LOC106296639, LOC106296673, LOC106296681, LOC106296702, LOC106296705, LOC106296706, LOC106296741,
LOC106296746, LOC106296748, LOC106296758, LOC106296781, LOC106296782, LOC106296804, LOC106296829, LOC106296830, LOC106296847, LOC106296855, LOC106296868, LOC106296872, LOC106296873, LOC106296907, LOC106296918, LOC106296931, LOC106296943, LOC106296949, LOC106296952, LOC106296961, LOC106296978, LOC106296982, LOC106296985, LOC106297031, LOC106297052,
LOC106297078, LOC106297080, LOC106297129, LOC106297130, LOC106297131, LOC106297180, LOC106297197, LOC106297217, LOC106297356, LOC106297471, LOC106297540, LOC106297555, LOC106297611, LOC106297660, LOC106297665, LOC106297666, LOC106297728, LOC106297739, LOC106297802, LOC106297805, LOC106297806, LOC106297811, LOC106297818, LOC106297864, LOC106297902,
LOC106297905, LOC106297967, LOC106297988, LOC106298040, LOC106298053, LOC106298056, LOC106298118, LOC106298124, LOC106298167, LOC106298201, LOC106298212, LOC106298222, LOC106298228, LOC106298245, LOC106298271, LOC106298299, LOC106298355, LOC106298370, LOC106298378, LOC106298382, LOC106298423, LOC106298425, LOC106298436, LOC106298477, LOC106298480,
LOC106298492, LOC106298519, LOC106298530, LOC106298540, LOC106298550, LOC106298552, LOC106298557, LOC106298571, LOC106298597, LOC106298625, LOC106298639, LOC106298720, LOC106298730, LOC106298733, LOC106298760, LOC106298768, LOC106298820, LOC106298829, LOC106298842, LOC106298843, LOC106298847, LOC106298859, LOC106298864, LOC106298907, LOC106298934,
LOC106298944, LOC106298976, LOC106299002, LOC106299015, LOC106299031, LOC106299061, LOC106299068, LOC106299082, LOC106299106, LOC106299116, LOC106299146, LOC106299181, LOC106299187, LOC106299194, LOC106299251, LOC106299253, LOC106299315, LOC106299333, LOC106299345, LOC106299357, LOC106299360, LOC106299363, LOC106299410, LOC106299425, LOC106299480,
LOC106299524, LOC106299595, LOC106299627, LOC106299633, LOC106299682, LOC106299689, LOC106299738, LOC106299773, LOC106299810, LOC106299832, LOC106299852, LOC106299894, LOC106299897, LOC106299960, LOC106299965, LOC106299971, LOC106299986, LOC106299987, LOC106300010, LOC106300035, LOC106300039, LOC106300194, LOC106300228, LOC106300244, LOC106300247,
LOC106300249, LOC106300259, LOC106300291, LOC106300302, LOC106300347, LOC106300370, LOC106300402, LOC106300406, LOC106300431, LOC106300469, LOC106300516, LOC106300518, LOC106300523, LOC106300570, LOC106300571, LOC106300577, LOC106300595, LOC106300646, LOC106300666, LOC106300676, LOC106300677, LOC106300716, LOC106300757, LOC106300800, LOC106300829,
LOC106300831, LOC106300846, LOC106300851, LOC106300870, LOC106300913, LOC106300940, LOC106300943, LOC106300956, LOC106300976, LOC106300995, LOC106301008, LOC106301027, LOC106301032, LOC106301046, LOC106301049, LOC106301059, LOC106301078, LOC106301110, LOC106301143, LOC106301149, LOC106301231, LOC106301236, LOC106301281, LOC106301285, LOC106301316,
LOC106301326, LOC106301333, LOC106301336, LOC106301372, LOC106301373, LOC106301393, LOC106301441, LOC106301444, LOC106301453, LOC106301457, LOC106301458, LOC106301467, LOC106301470, LOC106301513, LOC106301518, LOC106301530, LOC106301568, LOC106301591, LOC106301646, LOC106301650, LOC106301742, LOC106301744, LOC106301778, LOC106301805, LOC106301819,
LOC106301828, LOC106301878, LOC106301903, LOC106301912, LOC106301946, LOC106301958, LOC106301978, LOC106301985, LOC106302016, LOC106302039, LOC106302040, LOC106302045, LOC106302054, LOC106302080, LOC106302105, LOC106302163, LOC106302220, LOC106302237, LOC106302246, LOC106302271, LOC106302279, LOC106302293, LOC106302296, LOC106302308, LOC106302456,
LOC106302460, LOC106302607, LOC106302610, LOC106302618, LOC106302693, LOC106302698, LOC106302729, LOC106302757, LOC106302827, LOC106302896, LOC106302897, LOC106302902, LOC106302906, LOC106302926, LOC106302941, LOC106303024, LOC106303037, LOC106303082, LOC106303095, LOC106303112, LOC106303122, LOC106303156, LOC106303159, LOC106303191, LOC106303192,
LOC106303252, LOC106303253, LOC106303270, LOC106303284, LOC106303298, LOC106303321, LOC106303335, LOC106303355, LOC106303421, LOC106303429, LOC106303457, LOC106303489, LOC106303508, LOC106303515, LOC106303539, LOC106303563, LOC106303570, LOC106303611, LOC106303622, LOC106303636, LOC106303637, LOC106303681, LOC106303698, LOC106303709, LOC106303733,
LOC106303736, LOC106303750, LOC106303806, LOC106303807, LOC106303810, LOC106303814, LOC106303822, LOC106303844, LOC106303859, LOC106303867, LOC106303892, LOC106303907, LOC106303943, LOC106303974, LOC106303978, LOC106303987, LOC106303994, LOC106304034, LOC106304080, LOC106304144, LOC106304148, LOC106304156, LOC106304215, LOC106304258, LOC106304267,
LOC106304295, LOC106304297, LOC106304314, LOC106304338, LOC106304345, LOC106304388, LOC106304414, LOC106304433, LOC106304453, LOC106304458, LOC106304462, LOC106304463, LOC106304488, LOC106304498, LOC106304571, LOC106304581, LOC106304608, LOC106304692, LOC106304703, LOC106304708, LOC106304716, LOC106304721, LOC106304735, LOC106304739, LOC106304763,
LOC106304776, LOC106304781, LOC106304846, LOC106304849, LOC106304861, LOC106304881, LOC106304886, LOC106304916, LOC106304943, LOC106304957, LOC106304961, LOC106304969, LOC106304970, LOC106304976, LOC106304980, LOC106304986, LOC106304994, LOC106305018, LOC106305101, LOC106305150, LOC106305155, LOC106305182, LOC106305209, LOC106305211, LOC106305228,
LOC106305249, LOC106305254, LOC106305258, LOC106305260, LOC106305263, LOC106305268, LOC106305301, LOC106305327, LOC106305330, LOC106305350, LOC106305362, LOC106305364, LOC106305368, LOC106305382, LOC106305388, LOC106305396, LOC106305427, LOC106305436, LOC106305450, LOC106305530, LOC106305566, LOC106305609, LOC106305620, LOC106305638, LOC106305646,
LOC106305687, LOC106305723, LOC106305724, LOC106305747, LOC106305756, LOC106305765, LOC106305804, LOC106305833, LOC106305843, LOC106305854, LOC106305860, LOC106305904, LOC106305958, LOC106305964, LOC106305980, LOC106306015, LOC106306016, LOC106306024, LOC106306027, LOC106306081, LOC106306083, LOC106306085, LOC106306155, LOC106306162, LOC106306165,
LOC106306184, LOC106306185, LOC106306198, LOC106306203, LOC106306252, LOC106306257, LOC106306261, LOC106306271, LOC106306411, LOC106306421, LOC106306444, LOC106306455, LOC106306475, LOC106306477, LOC106306514, LOC106306529, LOC106306532, LOC106306535, LOC106306563, LOC106306574, LOC106306577, LOC106306595, LOC106306623, LOC106306665, LOC106306715,
LOC106306732, LOC106306764, LOC106306787, LOC106306793, LOC106306892, LOC106306914, LOC106306926, LOC106306953, LOC106306978, LOC106306987, LOC106307030, LOC106307088, LOC106307116, LOC106307122, LOC106307138, LOC106307145, LOC106307160, LOC106307165, LOC106307186, LOC106307196, LOC106307242, LOC106307246, LOC106307262, LOC106307293, LOC106307298,
LOC106307324, LOC106307364, LOC106307381, LOC106307382, LOC106307386, LOC106307400, LOC106307497, LOC106307579, LOC106307619, LOC106307631, LOC106307647, LOC106307674, LOC106307679, LOC106307689, LOC106307703, LOC106307717, LOC106307748, LOC106307798, LOC106307811, LOC106307821, LOC106307852, LOC106307873, LOC106307884, LOC106307886, LOC106307921,
LOC106307933, LOC106307938, LOC106307983, LOC106307997, LOC106308046, LOC106308055, LOC106308172, LOC106308188, LOC106308201, LOC106308216, LOC106308276, LOC106308289, LOC106308308, LOC106308315, LOC106308343, LOC106308352, LOC106308436, LOC106308452, LOC106308455, LOC106308598, LOC106308608, LOC106308660, LOC106308691, LOC106308714, LOC106308736,
LOC106308760, LOC106308786, LOC106308830, LOC106308858, LOC106308879, LOC106308980, LOC106309005, LOC106309008, LOC106309025, LOC106309075, LOC106309090, LOC106309154, LOC106309221, LOC106309226, LOC106309248, LOC106309249, LOC106309266, LOC106309281, LOC106309282, LOC106309318, LOC106309319, LOC106309325, LOC106309330, LOC106309358, LOC106309370,
LOC106309403, LOC106309445, LOC106309531, LOC106309563, LOC106309567, LOC106309573, LOC106309577, LOC106309600, LOC106309607, LOC106309615, LOC106309632, LOC106309635, LOC106309707, LOC106309717, LOC106309757, LOC106309778, LOC106309783, LOC106309811, LOC106309820, LOC106309834, LOC106309835, LOC106309846, LOC106309866, LOC106309894, LOC106309900,
LOC106309907, LOC106309915, LOC106309924, LOC106309942, LOC106309962, LOC106310016, LOC106310038, LOC106310040, LOC106310070, LOC106310096, LOC106310139, LOC106310142, LOC106310149, LOC106310165, LOC106310188, LOC106310209, LOC106310224, LOC106310300, LOC106310305, LOC106310306, LOC106310316, LOC106310336, LOC106310342, LOC106310368, LOC106310374,
LOC106310387, LOC106310454, LOC106310460, LOC106310465, LOC106310473, LOC106310509, LOC106310535, LOC106310554, LOC106310581, LOC106310587, LOC106310594, LOC106310616, LOC106310632, LOC106310634, LOC106310640, LOC106310683, LOC106310700, LOC106310708, LOC106310709, LOC106310721, LOC106310746, LOC106310801, LOC106310853, LOC106310859, LOC106310875,
LOC106310881, LOC106310908, LOC106310913, LOC106310998, LOC106311001, LOC106311037, LOC106311058, LOC106311077, LOC106311144, LOC106311146, LOC106311149, LOC106311153, LOC106311177, LOC106311179, LOC106311231, LOC106311275, LOC106311277, LOC106311319, LOC106311378, LOC106311382, LOC106311390, LOC106311440, LOC106311450, LOC106311486, LOC106311515,
LOC106311519, LOC106311523, LOC106311564, LOC106311597, LOC106311603, LOC106311616, LOC106311627, LOC106311658, LOC106311705, LOC106311721, LOC106311764, LOC106311789, LOC106311797, LOC106311814, LOC106311871, LOC106311886, LOC106311919, LOC106311932, LOC106311962, LOC106311968, LOC106311999, LOC106312010, LOC106312049, LOC106312053, LOC106312055,
LOC106312145, LOC106312151, LOC106312186, LOC106312187, LOC106312200, LOC106312205, LOC106312207, LOC106312216, LOC106312245, LOC106312249, LOC106312250, LOC106312252, LOC106312256, LOC106312260, LOC106312262, LOC106312263, LOC106312276, LOC106312319, LOC106312327, LOC106312360, LOC106312362, LOC106312367, LOC106312412, LOC106312428, LOC106312447,
LOC106312469, LOC106312528, LOC106312535, LOC106312567, LOC106312612, LOC106312617, LOC106312635, LOC106312637, LOC106312645, LOC106312651, LOC106312657, LOC106312662, LOC106312671, LOC106312686, LOC106312690, LOC106312716, LOC106312757, LOC106312758, LOC106312764, LOC106312785, LOC106312820, LOC106312841, LOC106312856, LOC106312920, LOC106312929,
LOC106312943, LOC106312948, LOC106312954, LOC106312971, LOC106312983, LOC106312999, LOC106313004, LOC106313011, LOC106313027, LOC106313081, LOC106313102, LOC106313111, LOC106313128, LOC106313140, LOC106313154, LOC106313164, LOC106313170, LOC106313201, LOC106313259, LOC106313303, LOC106313350, LOC106313368, LOC106313392, LOC106313395, LOC106313418,
LOC106313420, LOC106313427, LOC106313478, LOC106313491, LOC106313495, LOC106313515, LOC106313533, LOC106313560, LOC106313578, LOC106313583, LOC106313626, LOC106313633, LOC106313653, LOC106313666, LOC106313672, LOC106313689, LOC106313725, LOC106313757, LOC106313758, LOC106313775, LOC106313788, LOC106313791, LOC106313800, LOC106313805, LOC106313860,
LOC106313863, LOC106313879, LOC106313898, LOC106313933, LOC106313937, LOC106313951, LOC106313992, LOC106313994, LOC106314000, LOC106314002, LOC106314017, LOC106314083, LOC106314219, LOC106314257, LOC106314281, LOC106314290, LOC106314312, LOC106314343, LOC106314347, LOC106314382, LOC106314431, LOC106314484, LOC106314500, LOC106314510, LOC106314532,
LOC106314556, LOC106314697, LOC106314699, LOC106314810, LOC106314834, LOC106314848, LOC106314854, LOC106314959, LOC106314994, LOC106315005, LOC106315119, LOC106315199, LOC106315312, LOC106315344, LOC106315349, LOC106315356, LOC106315373, LOC106315376, LOC106315388, LOC106315394, LOC106315398, LOC106315402, LOC106315419, LOC106315422, LOC106315429,
LOC106315438, LOC106315457, LOC106315464, LOC106315469, LOC106315499, LOC106315508, LOC106315529, LOC106315531, LOC106315533, LOC106315546, LOC106315566, LOC106315642, LOC106315649, LOC106315663, LOC106315686, LOC106315706, LOC106315709, LOC106315764, LOC106315771, LOC106315777, LOC106315791, LOC106315922, LOC106315925, LOC106315935, LOC106315964,
LOC106315976, LOC106315993, LOC106316001, LOC106316013, LOC106316027, LOC106316040, LOC106316065, LOC106316074, LOC106316083, LOC106316091, LOC106316144, LOC106316199, LOC106316208, LOC106316265, LOC106316278, LOC106316291, LOC106316336, LOC106316355, LOC106316404, LOC106316451, LOC106316452, LOC106316463, LOC106316464, LOC106316474, LOC106316476,
LOC106316484, LOC106316488, LOC106316498, LOC106316511, LOC106316520, LOC106316554, LOC106316557, LOC106316571, LOC106316576, LOC106316596, LOC106316614, LOC106316628, LOC106316639, LOC106316650, LOC106316692, LOC106316702, LOC106316708, LOC106316711, LOC106316739, LOC106316763, LOC106316765, LOC106316767, LOC106316790, LOC106316802, LOC106316808,
LOC106316838, LOC106316906, LOC106316978, LOC106317013, LOC106317028, LOC106317130, LOC106317151, LOC106317164, LOC106317177, LOC106317201, LOC106317211, LOC106317212, LOC106317218, LOC106317220, LOC106317238, LOC106317245, LOC106317259, LOC106317272, LOC106317359, LOC106317375, LOC106317382, LOC106317388, LOC106317408, LOC106317467, LOC106317517,
LOC106317576, LOC106317580, LOC106317701, LOC106317710, LOC106317729, LOC106317730, LOC106317731, LOC106317774, LOC106317776, LOC106317827, LOC106317834, LOC106317863, LOC106317865, LOC106317871, LOC106317872, LOC106317910, LOC106317915, LOC106317916, LOC106317999, LOC106318004, LOC106318005, LOC106318012, LOC106318013, LOC106318014, LOC106318016
